One subsystem of Chlorella Ohadii GEM (fayazsoleymani/c_ohadii_GEM), a genome-scale metabolic model of Chlorella ohadii: 1 reaction.

Boundary reactions, cytoplasm, leaves the system: coenzyme A.

Subsystem: demand